Organism: Chenopodium quinoa
Source: MapMan bin assignment (MapMan store resource 546)

Genes assigned to this bin (2):
- aur62031575-ra
- aur62012451-ra

MapMan bin: Protein modification > phosphorylation > TKL protein kinase superfamily > receptor-like protein kinase (RLCK-X)
Identifier: 18.4.1.40
Parent bin: Protein modification > phosphorylation > TKL protein kinase superfamily
